Pathway: Arginine and proline metabolism - Afipia carboxidovorans OM4
KEGG pathway oco00330
Organism: Afipia carboxidovorans OM4 (Prokaryotes > Bacteria > Alphaproteobacteria > Afipia)
Projected from a reference pathway through KEGG orthologs, so not all of it need apply to this organism.
Class: Metabolism > Amino acid metabolism

## Proline biosynthesis, glutamate => proline (module M00015, complete in this genome)
Step 1: L-Glutamate => L-Glutamyl 5-phosphate. ATP + L-Glutamate <=> ADP + L-Glutamyl 5-phosphate (R00239, EC 2.7.2.11). Catalysed by glutamate 5-kinase: proB (OCA4_c32860).
Step 2: L-Glutamyl 5-phosphate => L-Glutamate 5-semialdehyde. L-Glutamate 5-semialdehyde + Orthophosphate + NADP+ <=> L-Glutamyl 5-phosphate + NADPH + H+ (R03313, EC 1.2.1.41). Catalysed by glutamate-5-semialdehyde dehydrogenase: proA (OCA4_c32870).
Step 3: L-Glutamate 5-semialdehyde <=> (S)-1-Pyrroline-5-carboxylate. L-Glutamate 5-semialdehyde <=> (S)-1-Pyrroline-5-carboxylate + H2O (R03314). Non-enzymatic.
Step 4: (S)-1-Pyrroline-5-carboxylate <=> L-Proline. L-Proline + NADP+ <=> (S)-1-Pyrroline-5-carboxylate + NADPH + H+ (R01251, EC 1.5.1.2). Catalysed by pyrroline-5-carboxylate reductase: proC (OCA4_c09090).

## Proline degradation, proline => glutamate (module M00970, complete in this genome)
Step 1: L-Proline => (S)-1-Pyrroline-5-carboxylate. L-Proline + Quinone <=> (S)-1-Pyrroline-5-carboxylate + Hydroquinone (R01253, EC 1.5.5.2). Catalysed by RHH-type transcriptional regulator, proline utilization regulon repressor / proline dehydrogenase / delta 1-pyrroline-5-carboxylate dehydrogenase: putA (OCA4_c13160).
Step 2: (S)-1-Pyrroline-5-carboxylate <=> L-Glutamate 5-semialdehyde. L-Glutamate 5-semialdehyde <=> (S)-1-Pyrroline-5-carboxylate + H2O (R03314). Non-enzymatic.
Step 3: L-Glutamate 5-semialdehyde => L-Glutamate. L-Glutamate 5-semialdehyde + NADP+ + H2O <=> L-Glutamate + NADPH + H+ (R13148, EC 1.2.1.88). Catalysed by RHH-type transcriptional regulator, proline utilization regulon repressor / proline dehydrogenase / delta 1-pyrroline-5-carboxylate dehydrogenase: putA.

## Proline metabolism (module M00972, partly present)
Step 1: L-Ornithine <=> L-Glutamate 5-semialdehyde. L-Ornithine + 2-Oxoglutarate <=> L-Glutamate 5-semialdehyde + L-Glutamate (R00667, EC 2.6.1.13). Catalysed by ornithine--oxo-acid transaminase: patA (OCA4_c14050).
Step 2: L-Glutamate 5-semialdehyde <=> (S)-1-Pyrroline-5-carboxylate. L-Glutamate 5-semialdehyde <=> (S)-1-Pyrroline-5-carboxylate + H2O (R03314). Non-enzymatic.
Step 3: (S)-1-Pyrroline-5-carboxylate <=> L-Proline. L-Proline + NAD+ <=> (S)-1-Pyrroline-5-carboxylate + NADH + H+ (R01248, EC 1.5.1.2). Catalysed by pyrroline-5-carboxylate reductase: proC. Alternatively: Reaction R01251 (proC), as in step 4 of module M00015.
Step 4: L-Proline => (S)-1-Pyrroline-5-carboxylate. Reaction R01253 (putA), as in step 1 of module M00970.

## Polyamine biosynthesis, arginine => agmatine => putrescine => spermidine (module M00133, partly present)
Step 1: L-Arginine => Agmatine. Reaction R00566. No gene is listed for this step.
Step 2: Agmatine => Putrescine. Reaction R01157. No gene is listed for this step.
Step 3: New starting compound: S-Adenosyl-L-methionine => S-Adenosylmethioninamine. S-Adenosyl-L-methionine + H+ <=> S-Adenosylmethioninamine + CO2 (R00178, EC 4.1.1.50). Catalysed by S-adenosylmethionine decarboxylase: OCA4_c20030.
Step 4: S-Adenosylmethioninamine + Putrescine => Spermidine. S-Adenosylmethioninamine + Putrescine <=> 5'-Methylthioadenosine + Spermidine (R01920, EC 2.5.1.16). Catalysed by spermidine synthase: speE (OCA4_c20040).

## GABA biosynthesis, eukaryotes, putrescine => GABA (module M00135, partly present)
Step 1: Putrescine => N-Acetylputrescine. Reaction R01156. No gene is listed for this step.
Step 2: N-Acetylputrescine => N4-Acetylaminobutanal. N-Acetylputrescine + H2O + Oxygen <=> N4-Acetylaminobutanal + Ammonia + Hydrogen peroxide (R04025, EC 1.4.3.4). Catalysed by monoamine oxidase: OCA4_c02180.
Step 3: N4-Acetylaminobutanal => 4-Acetamidobutanoate. N4-Acetylaminobutanal + NAD+ + H2O <=> 4-Acetamidobutanoate + NADH + H+ (R05050, EC 1.2.1.3). Catalysed by aldehyde dehydrogenase (NAD+): dhaS (OCA4_c28660).
Step 4: 4-Acetamidobutanoate => 4-Aminobutanoate. Reaction R01987. No gene is listed for this step.

## Further reactions
gamma-L-Glutamylputrescine => gamma-Glutamyl-gamma-aminobutyraldehyde. gamma-L-Glutamylputrescine + H2O + Oxygen <=> gamma-Glutamyl-gamma-aminobutyraldehyde + Ammonia + Hydrogen peroxide (R07415, EC 1.4.3.-). Catalysed by gamma-glutamylputrescine oxidase: OCA4_c26100.
L-Ornithine => Putrescine. L-Ornithine <=> Putrescine + CO2 (R00670, EC 4.1.1.17). Catalysed by ornithine decarboxylase: ldc (OCA4_c29860).
4-Guanidinobutanamide => 4-Guanidinobutanoate. 4-Guanidinobutanamide + H2O <=> 4-Guanidinobutanoate + Ammonia (R03180, EC 3.5.1.4). Catalysed by amidase: OCA4_c04050.
4-Aminobutyraldehyde => 4-Aminobutanoate. 4-Aminobutyraldehyde + NADP+ + H2O <=> 4-Aminobutanoate + NADPH + H+ (R01986, EC 1.2.1.3). Catalysed by aldehyde dehydrogenase (NAD+): dhaS.
4-Aminobutyraldehyde => 4-Aminobutanoate. 4-Aminobutyraldehyde + NAD+ + H2O <=> 4-Aminobutanoate + NADH + H+ (R02549, EC 1.2.1.3). Catalysed by aldehyde dehydrogenase (NAD+): dhaS.
Creatinine <=> Creatine. Creatinine + H2O <=> Creatine (R01884, EC 3.5.2.10). Catalysed by creatinine amidohydrolase: OCA4_c04600.
Creatinine => N-Methylhydantoin. Creatinine + H2O <=> N-Methylhydantoin + Ammonia (R02922, EC 3.5.4.21). Catalysed by cytosine/creatinine deaminase: codA (OCA4_c32670).
L-Glutamate 5-semialdehyde => L-Glutamate. L-Glutamate 5-semialdehyde + NAD+ + H2O <=> L-Glutamate + NADH + H+ (R00245, EC 1.2.1.88). Catalysed by RHH-type transcriptional regulator, proline utilization regulon repressor / proline dehydrogenase / delta 1-pyrroline-5-carboxylate dehydrogenase: putA.
(S)-1-Pyrroline-5-carboxylate => L-Glutamate. (S)-1-Pyrroline-5-carboxylate + NAD+ + 2 H2O <=> L-Glutamate + NADH + H+ (R00707, EC 1.2.1.88). Catalysed by RHH-type transcriptional regulator, proline utilization regulon repressor / proline dehydrogenase / delta 1-pyrroline-5-carboxylate dehydrogenase: putA.
L-1-Pyrroline-3-hydroxy-5-carboxylate => Hydroxyproline. Hydroxyproline + NAD+ <=> L-1-Pyrroline-3-hydroxy-5-carboxylate + NADH + H+ (R03291, EC 1.5.1.2). Catalysed by pyrroline-5-carboxylate reductase: proC.
L-1-Pyrroline-3-hydroxy-5-carboxylate => Hydroxyproline. Hydroxyproline + NADP+ <=> L-1-Pyrroline-3-hydroxy-5-carboxylate + NADPH + H+ (R03293, EC 1.5.1.2). Catalysed by pyrroline-5-carboxylate reductase: proC.
L-4-Hydroxyglutamate semialdehyde => L-erythro-4-Hydroxyglutamate. L-erythro-4-Hydroxyglutamate + NADH + H+ <=> L-4-Hydroxyglutamate semialdehyde + NAD+ + H2O (R05051, EC 1.2.1.88). Catalysed by RHH-type transcriptional regulator, proline utilization regulon repressor / proline dehydrogenase / delta 1-pyrroline-5-carboxylate dehydrogenase: putA.
L-erythro-4-Hydroxyglutamate => (4R)-4-Hydroxy-2-oxoglutarate. L-erythro-4-Hydroxyglutamate + 2-Oxoglutarate <=> (4R)-4-Hydroxy-2-oxoglutarate + L-Glutamate (R05052, EC 2.6.1.1). Catalysed by aspartate aminotransferase: aatA (OCA4_c09350).
L-erythro-4-Hydroxyglutamate => (4R)-4-Hydroxy-2-oxoglutarate. D-Aspartate + (4R)-4-Hydroxy-2-oxoglutarate <=> Oxaloacetate + L-erythro-4-Hydroxyglutamate (R05053, EC 2.6.1.21). Catalysed by D-alanine transaminase: dat (OCA4_c19280).
L-1-Pyrroline-3-hydroxy-5-carboxylate => L-erythro-4-Hydroxyglutamate. L-1-Pyrroline-3-hydroxy-5-carboxylate + NAD+ + 2 H2O <=> L-erythro-4-Hydroxyglutamate + NADH + H+ (R04444, EC 1.2.1.88). Catalysed by RHH-type transcriptional regulator, proline utilization regulon repressor / proline dehydrogenase / delta 1-pyrroline-5-carboxylate dehydrogenase: putA.
L-1-Pyrroline-3-hydroxy-5-carboxylate => L-erythro-4-Hydroxyglutamate. L-1-Pyrroline-3-hydroxy-5-carboxylate + NADP+ + 2 H2O <=> L-erythro-4-Hydroxyglutamate + NADPH + H+ (R04445, EC 1.2.1.88). Catalysed by RHH-type transcriptional regulator, proline utilization regulon repressor / proline dehydrogenase / delta 1-pyrroline-5-carboxylate dehydrogenase: putA.

## Modules complete in this genome
Proline biosynthesis, glutamate => proline (M00015)
Proline degradation, proline => glutamate (M00970)
